Pyruvate oxidation in Mycolicibacter sinensis JDM601

Genome GCF_000214155.1 (Actinomycetota); 7 of 10 orthologous groups present.

- AcoB, Pyruvate/2-oxoglutarate/acetoin dehydrogenase complex, dehydrogenase (E1) component, beta subunit (COG0022; EC 1.2.4.1): JDM601_RS07180 (WP_013828355.1, 349 aa)
- AceF, Pyruvate/2-oxoglutarate dehydrogenase complex, dihydrolipoamide acyltransferase (E2) component (COG0508; EC 2.3.1.12): JDM601_RS06120 (WP_013828157.1, 1228 aa), JDM601_RS07185 (WP_013828356.1, 400 aa), JDM601_RS08535 (WP_013828624.1, 587 aa)
- PorA, Pyruvate:ferredoxin oxidoreductase or related 2-oxoacid:ferredoxin oxidoreductase, alpha subunit (COG0674; EC 1.2.7.1): JDM601_RS07355 (WP_041317579.1, 647 aa)
- PorB, Pyruvate:ferredoxin oxidoreductase or related 2-oxoacid:ferredoxin oxidoreductase, beta subunit (COG1013; EC 1.2.7.1): JDM601_RS07360 (WP_013828389.1, 361 aa)
- PorG, Pyruvate:ferredoxin oxidoreductase or related 2-oxoacid:ferredoxin oxidoreductase, gamma subunit (COG1014; EC 1.2.7.1): JDM601_RS07355 (WP_041317579.1, 647 aa)
- AcoA, TPP-dependent pyruvate or acetoin dehydrogenase subunit alpha (COG1071; EC 1.2.4.1): JDM601_RS07175 (WP_013828354.1, 364 aa)
- AceE, Pyruvate dehydrogenase complex, dehydrogenase (E1) component (COG2609; EC 1.2.4.1): JDM601_RS08370 (WP_041317681.1, 932 aa)
Not found in this genome: PorD (COG1144), PflD (COG1882), PDC1 (COG3961)
